Pseudomonas aeruginosa PGN4

Carbohydrate-active enzymes of this genome, by CAZy family (locus or protein name [GenBank protein]).
Taxonomy ID: 287
Lineage: cellular organisms; Bacteria; Pseudomonadati; Pseudomonadota; Gammaproteobacteria; Pseudomonadales; Pseudomonadaceae; Pseudomonas; group; Pseudomonas aeruginosa
Glycoside Hydrolases (GH) in 24 proteins; GlycosylTransferases (GT) in 45 proteins; Polysaccharide Lyases (PL) in 3 proteins; Carbohydrate Esterases (CE) in 4 proteins; Auxiliary Activitys (AA) in 1 proteins; Carbohydrate-Binding Modules (CBM) in 10 proteins

GH3
  PGN4_09100 (BglX) [AZN86261.1]
  PGN4_14610 [AZN87288.1]
GH17+GT2
  PGN4_06175 [AZN85707.1]
GH18+CBM12
  PGN4_10840 [AZN86585.1]
GH19
  PGN4_03315 [AZN85173.1]
GH23
  PGN4_18650 [AZN88047.1]
  PGN4_14690 [AZN87303.1]
  PGN4_13885 [AZN87149.1]
GH23+CBM50+CBM50+CBM50
  PGN4_09590 [AZN86348.1]
GH37
  PGN4_11430 (TreA) [AZN86699.1]
GH39
  PGN4_10510 [AZN86520.1]
GH50
  PGN4_05540 [AZN85585.1]
GH73
  PGN4_05750 (FlgJ) [AZN85627.1]
GH102
  PGN4_06475 [AZN85765.1]
GH103
  PGN4_19910 (MltB) [AZN88286.1]
  PGN4_06215 [AZN85715.1]
  PGN4_19860 [AZN88276.1]
  PGN4_22215 [AZN88721.1]
GH166+CE21
  PGN4_14925 [AZN87348.1]
GH186
  PGN4_25575 [AZN89358.1]
GHnc
  PGN4_10470 [AZN86512.1]
  PGN4_13515 [AZN87083.1]
  PGN4_14390 (MltG) [AZN89953.1]
  PGN4_19905 [AZN88285.1]
GT1
  PGN4_17155 [AZN87760.1]
GT2
  PGN4_17480 [AZN89979.1]
  PGN4_25570 [AZN89357.1]
  PGN4_05365 [AZN85551.1]
  PGN4_10490 [AZN86516.1]
  PGN4_17545 [AZN87834.1]
  PGN4_03710 [AZN85245.1]
  PGN4_05995 [AZN85674.1]
  PGN4_05780 [AZN85633.1]
  PGN4_07355 (fragment) [AZN89902.1]
  PGN4_24230 [AZN89095.1]
GT4
  PGN4_14900 [AZN87343.1]
  PGN4_27525 [AZN89731.1]
  PGN4_04440 [AZN85383.1]
  PGN4_10515 [AZN86521.1]
  PGN4_21525 [AZN88590.1]
  PGN4_15375 [AZN87425.1]
  PGN4_07360 [AZN85929.1]
  PGN4_27560 [AZN89738.1]
  PGN4_10520 [AZN86522.1]
  PGN4_27530 [AZN89732.1]
  PGN4_27565 [AZN89739.1]
  PGN4_27520 [AZN89730.1]
  PGN4_07330 [AZN89900.1]
  PGN4_15385 [AZN89962.1]
  PGN4_25210 [AZN89286.1]
  PGN4_10505 [AZN86519.1]
  PGN4_25180 [AZN89280.1]
  PGN4_15760 [AZN87495.1]
  PGN4_07350 [AZN85928.1]
GT9
  PGN4_25215 (WaaC) [AZN89287.1]
  PGN4_25220 (WaaF) [AZN89288.1]
GT19
  PGN4_18030 [AZN87927.1]
GT28
  PGN4_22050 [AZN88690.1]
GT30
  PGN4_25105 [AZN89265.1]
GT51
  PGN4_02000 (MtgA) [AZN84915.1]
  PGN4_25400 [AZN89324.1]
  PGN4_23590 (MrcB) [AZN88974.1]
GT83
  PGN4_17560 [AZN87837.1]
GT104
  PGN4_13815 (EarP) [AZN87139.1]
GT119
  PGN4_22055 (FtsW) [AZN88691.1]
  PGN4_19915 (RodA) [AZN89996.1]
GT121
  PGN4_25160 [AZN89276.1]
GT133
  PGN4_15410 [AZN87431.1]
PL5
  PGN4_17510 [AZN87827.1]
PL7
  PGN4_09410 [AZN86319.1]
  PGN4_06195 [AZN85711.1]
CE4
  PGN4_08000 (PuuE) [AZN86050.1]
CE9
  PGN4_18615 (NagA) [AZN88040.1]
CE11
  PGN4_22020 [AZN88684.1]
AA10+CBM73
  PGN4_04485 [AZN85390.1]
CBM50
  PGN4_24765 [AZN89200.1]
  PGN4_24890 [AZN89223.1]
  PGN4_17930 [AZN87908.1]
  PGN4_00100 [AZN84554.1]
  PGN4_26105 (LysM) [AZN89459.1]
CBMnc+CBM22
  PGN4_13460 [AZN87072.1]